Cellular respiration > oxidative phosphorylation > NADH dehydrogenase complex > non-core modules > component CAL
Quercus lobata, MapMan bin assignment (PLAZA 5.0)

Identifier: 2.4.1.4.11
Parent bin: Cellular respiration > oxidative phosphorylation > NADH dehydrogenase complex > non-core modules

Genes assigned to this bin (1):
- LOC115963927 (gamma carbonic anhydrase-like 2, mitochondrial)
